One subsystem of EMBL GEMs Rufibacter ruber CCM 8646, a genome-scale metabolic model of Rufibacter ruber CCM 8646: 3 reactions and 2 genes.
The model file names no subsystems; reactions are grouped by the subsystem or pathway that their identifiers have in BiGG, VMH, KEGG or MetaCyc, so a group may be only a fragment of its pathway.

reaction | equation | compartment | EC | gene rule | PMID
Alpha-N-arabinofuranosidase | 2 H2O + Alpha-L-Arabinan (3 subunits) → 3 L-Arabinose | extracellular space | - | WP_066835683.1 | -
Ribitol transport in via proton symporter | H+ [extracellular space] + Ribitol [extracellular space] → H+ [cytosol] + Ribitol [cytosol] | several | - | - | -
Ribitol dehydrogenase | Nicotinamide adenine dinucleotide + Ribitol ⇌ H+ + Nicotinamide adenine dinucleotide - reduced + D-Ribulose | cytosol | 1.1.1.56 | WP_066839487.1 | -

Subsystem: Pentose and glucuronate interconversions